Phenylalanine, tyrosine and tryptophan biosynthesis - Campylobacter ornithocola
KEGG pathway coj00400
Organism: Campylobacter ornithocola (Prokaryotes > Bacteria > Campylobacterota > Campylobacter)
Derived from the reference map by orthology, which does not show that the pathway is active here.
Class: Metabolism > Amino acid metabolism

## Shikimate pathway, phosphoenolpyruvate + erythrose-4P => chorismate (module M00022, complete in this genome)
(1) Phosphoenolpyruvate + D-Erythrose 4-phosphate => 2-Dehydro-3-deoxy-D-arabino-heptonate 7-phosphate. Phosphoenolpyruvate + D-Erythrose 4-phosphate + H2O <=> 2-Dehydro-3-deoxy-D-arabino-heptonate 7-phosphate + Orthophosphate (R01826, EC 2.5.1.54). Catalysed by 3-deoxy-7-phosphoheptulonate synthase: aroG (CORN_1056).
(2) 2-Dehydro-3-deoxy-D-arabino-heptonate 7-phosphate => 3-Dehydroquinate. 2-Dehydro-3-deoxy-D-arabino-heptonate 7-phosphate <=> 3-Dehydroquinate + Orthophosphate (R03083, EC 4.2.3.4). Catalysed by 3-dehydroquinate synthase: aroB (CORN_0786).
(3) 3-Dehydroquinate <=> 3-Dehydroshikimate. 3-Dehydroquinate <=> 3-Dehydroshikimate + H2O (R03084, EC 4.2.1.10). Catalysed by 3-dehydroquinate dehydratase II: aroD (CORN_0233).
(4) 3-Dehydroshikimate <=> Shikimate. Shikimate + NADP+ <=> 3-Dehydroshikimate + NADPH + H+ (R02413, EC 1.1.1.25). Catalysed by shikimate dehydrogenase: aroE (CORN_0509).
(5) Shikimate => Shikimate 3-phosphate. ATP + Shikimate <=> ADP + Shikimate 3-phosphate (R02412, EC 2.7.1.71). Catalysed by shikimate kinase: aroK (CORN_0557).
(6) Shikimate 3-phosphate <=> 5-O-(1-Carboxyvinyl)-3-phosphoshikimate. Phosphoenolpyruvate + Shikimate 3-phosphate <=> Orthophosphate + 5-O-(1-Carboxyvinyl)-3-phosphoshikimate (R03460, EC 2.5.1.19). Catalysed by 3-phosphoshikimate 1-carboxyvinyltransferase: aroA (CORN_1264).
(7) 5-O-(1-Carboxyvinyl)-3-phosphoshikimate => Chorismate. 5-O-(1-Carboxyvinyl)-3-phosphoshikimate <=> Chorismate + Orthophosphate (R01714, EC 4.2.3.5). Catalysed by chorismate synthase: aroC (CORN_1567).

## Tyrosine biosynthesis, chorismate => HPP => tyrosine (module M00025, partly present)
(1) Chorismate <=> Prephenate (R01715, EC 5.4.99.5). Catalysed by chorismate mutase / prephenate dehydratase: pheA (CORN_1436).
(2) Prephenate <=> 3-(4-Hydroxyphenyl)pyruvate. Prephenate + NAD+ <=> 3-(4-Hydroxyphenyl)pyruvate + CO2 + NADH + H+ (R01728, EC 1.3.1.12). Catalysed by prephenate dehydrogenase: tyrA (CORN_0218).
(3) 3-(4-Hydroxyphenyl)pyruvate <=> L-Tyrosine. L-Tyrosine + 2-Oxoglutarate <=> 3-(4-Hydroxyphenyl)pyruvate + L-Glutamate (R00734, EC 2.6.1.1, 2.6.1.9). Catalysed by aspartate aminotransferase: aspB (CORN_0605); histidinol-phosphate aminotransferase: hisC (CORN_1435).

## Further reactions
  1-(2-Carboxyphenylamino)-1-deoxy-D-ribulose 5-phosphate <=> Indoleglycerol phosphate. 1-(2-Carboxyphenylamino)-1-deoxy-D-ribulose 5-phosphate <=> Indoleglycerol phosphate + CO2 + H2O (R03508, EC 4.1.1.48). Catalysed by indole-3-glycerol phosphate synthase: CORN_0989.
  Indoleglycerol phosphate <=> L-Tryptophan. L-Serine + Indoleglycerol phosphate <=> L-Tryptophan + D-Glyceraldehyde 3-phosphate + H2O (R02722, EC 4.2.1.20). Catalysed by tryptophan synthase beta chain: trpB (CORN_1422).
  Prephenate => Phenylpyruvate. Prephenate <=> Phenylpyruvate + H2O + CO2 (R01373, EC 4.2.1.51). Catalysed by chorismate mutase / prephenate dehydratase: pheA.
  Phenylpyruvate <=> L-Phenylalanine. L-Phenylalanine + 2-Oxoglutarate <=> Phenylpyruvate + L-Glutamate (R00694, EC 2.6.1.1, 2.6.1.9). Catalysed by aspartate aminotransferase: aspB; histidinol-phosphate aminotransferase: hisC.
  L-Arogenate => L-Phenylalanine. L-Arogenate <=> L-Phenylalanine + H2O + CO2 (R00691, EC 4.2.1.51). Catalysed by chorismate mutase / prephenate dehydratase: pheA.
  Indoleglycerol phosphate <=> Indole. Indoleglycerol phosphate <=> Indole + D-Glyceraldehyde 3-phosphate (R02340, EC 4.2.1.20). Catalysed by tryptophan synthase beta chain: trpB.
  Indole => L-Tryptophan. L-Serine + Indole <=> L-Tryptophan + H2O (R00674, EC 4.2.1.20). Catalysed by tryptophan synthase beta chain: trpB.

## Modules complete in this genome
  Shikimate pathway, phosphoenolpyruvate + erythrose-4P => chorismate (M00022)
